One subsystem of 8010 (GEMsforTrophicLevels), a genome-scale metabolic model of Esox lucius: 11 reactions and 10 genes.

1. HMR_4064, EC 3.1.3.74
   H2O + pyridoxal-phosphate -> Pi + pyridoxal  (cytosol)
   Genes: pdxp or nol12 or ENSELUG00000010608 or LOC105014280 or sh3bp1 or ENSELUG00000020837
   Evidence: PMID 1322411, 14522954

2. HMR_4065, EC 2.7.1.35
   ATP + pyridoxal -> ADP + H+ + pyridoxal-phosphate  (cytosol)
   Genes: LOC105008768 or pdxkb
   Evidence: PMID 6088736

3. HMR_4071, EC 1.1.3.12, 1.4.3.5
   H2O2 + pyridoxal <-> O2 + pyridoxine  (cytosol)
   Genes: pnpo
   Evidence: PMID 6088736, 9601034

4. HMR_4066, EC 2.7.1.35
   ATP + pyridoxine -> ADP + H+ + pyridoxine-phosphate  (cytosol)
   Genes: LOC105008768 or pdxkb
   Evidence: PMID 6088736

5. HMR_4067, EC 1.4.3.5
   O2 + pyridoxine-phosphate -> H2O2 + pyridoxal-phosphate  (cytosol)
   Genes: pnpo
   Evidence: PMID 6088736, 9601034

6. HMR_8725, EC 3.1.3.74
   H2O + pyridoxine-phosphate -> Pi + pyridoxine  (cytosol)
   Genes: pdxp or ENSELUG00000010608 or LOC105014280

7. HMR_8102, EC 1.2.3.1
   H2O + O2 + pyridoxal -> 4-pyridoxate + H2O2  (cytosol)
   Genes: aox6

8. HMR_4068, EC 2.7.1.35
   ATP + pyridoxamine -> ADP + H+ + pyridoxamine-phosphate  (cytosol)
   Genes: LOC105008768 or pdxkb
   Evidence: PMID 6088736

9. HMR_4069, EC 1.4.3.5
   H2O + O2 + pyridoxamine-phosphate -> H+ + H2O2 + NH3 + pyridoxal-phosphate  (cytosol)
   Genes: pnpo
   Evidence: PMID 6088736, 9601034

10. HMR_8724, EC 3.1.3.74
   H2O + pyridoxamine-phosphate -> Pi + pyridoxamine  (cytosol)
   Genes: pdxp or ENSELUG00000010608 or LOC105014280

11. HMR_4070, EC 1.4.3.5
   H2O + O2 + pyridoxamine -> H+ + H2O2 + NH3 + pyridoxal  (cytosol)
   Genes: pnpo
   Evidence: PMID 6088736, 9601034

Subsystem: Vitamin B6 metabolism